Malonyl-CoA biosynthesis in Vibrio thalassae

Class: Lipid metabolism. Proteins placed by automatic annotation (unreviewed entries).

Sub-pathway: malonyl-CoA from acetyl-CoA
Step 1 of 1: biotin carboxylase (EC 6.3.4.14). Genes: accC (VTH8203_01041, A0A240EFG8)
  N(6)-biotinyl-L-lysyl-[protein] + hydrogencarbonate + ATP = N(6)-carboxybiotinyl-L-lysyl-[protein] + ADP + phosphate + H(+) [RHEA:13501]
Step 1 of 1: acetyl-CoA carboxytransferase (EC 2.1.3.15). Genes: accD (VTH8203_00614, A0A240EFG7), accA (VTH8203_04071, A0A240EPF4)
  N(6)-carboxybiotinyl-L-lysyl-[protein] + acetyl-CoA = N(6)-biotinyl-L-lysyl-[protein] + malonyl-CoA [RHEA:54728]
